A KEGG organism pathway
Organism: Sulfurimonas xiamenensis (Prokaryotes > Bacteria > Campylobacterota > Sulfurimonas)
Derived from the reference map by orthology, which does not show that the pathway is active here.
Only part of this genome's gene assignments is listed here.

Reactions
* Phenol => 4-Hydroxybenzoate. 4-Hydroxybenzoate <=> Phenol + CO2 (R01238, EC 4.1.1.61). Catalysed by flavin prenyltransferase: FJR47_04840.

The pathway described above: Aminobenzoate degradation - Sulfurimonas xiamenensis
KEGG pathway suln00627
Class: Metabolism > Xenobiotics biodegradation and metabolism
